A KEGG organism pathway
Organism: Oscillatoria nigro-viridis (Prokaryotes > Bacteria > Cyanobacteriota > Phormidium)
Genes are placed on KEGG's reference pathway by orthology. The organism may not use every step.

Reactions
L-Leucine <=> 4-Methyl-2-oxopentanoate. L-Leucine + 2-Oxoglutarate <=> 4-Methyl-2-oxopentanoate + L-Glutamate (R01090, EC 2.6.1.42). Catalysed by branched-chain amino acid aminotransferase: Osc7112_3912.
Enzyme N6-(dihydrolipoyl)lysine => Enzyme N6-(lipoyl)lysine. Enzyme N6-(dihydrolipoyl)lysine + NAD+ <=> Enzyme N6-(lipoyl)lysine + NADH + H+ (R07618, EC 1.8.1.4). Catalysed by dihydrolipoyl dehydrogenase: Osc7112_6179.
(S)-Methylmalonate semialdehyde => Methylmalonate. (S)-Methylmalonate semialdehyde + NAD+ + H2O <=> Methylmalonate + NADH + H+ (R03869, EC 1.2.1.3). Catalysed by aldehyde dehydrogenase (NAD+): Osc7112_5448.
L-Valine <=> 3-Methyl-2-oxobutanoic acid. L-Valine + 2-Oxoglutarate <=> 3-Methyl-2-oxobutanoic acid + L-Glutamate (R01214, EC 2.6.1.42). Catalysed by branched-chain amino acid aminotransferase: Osc7112_3912.
L-Isoleucine <=> (S)-3-Methyl-2-oxopentanoic acid. L-Isoleucine + 2-Oxoglutarate <=> (S)-3-Methyl-2-oxopentanoic acid + L-Glutamate (R02199, EC 2.6.1.42). Catalysed by branched-chain amino acid aminotransferase: Osc7112_3912.
L-3-Aminoisobutanoate <=> (S)-Methylmalonate semialdehyde. L-Alanine + (S)-Methylmalonate semialdehyde <=> Pyruvate + L-3-Aminoisobutanoate (R04187, EC 2.6.1.18). Catalysed by beta-alanine--pyruvate transaminase: Osc7112_4921.

The pathway described above: Valine, leucine and isoleucine degradation - Oscillatoria nigro-viridis
KEGG pathway oni00280
Class: Metabolism > Amino acid metabolism
